Clusters of the STRING functional association network
Organism: Glycine max

Myb family transcription factor MPH1/MOF1, and Myb family transcription factor HRS1-like: A0A0R0H445, I1KKI3_SOYBN, I1LHG8_SOYBN, I1MET0_SOYBN, I1NHL8_SOYBN
MEI2-like, RNA recognition motif 1, and Myb family transcription factor HRS1-like: I1JEX5_SOYBN, I1KL26_SOYBN, I1MHW2_SOYBN, I1NFA5_SOYBN, K7L207_SOYBN, K7LA02_SOYBN, K7MR64_SOYBN
SPX domain, and Solute carrier family 12: GMSPX8, A0A0R0H5J3, GMAPHO1;H13, PT1, C6SZ93_SOYBN, Pht1-10, GMAPHO1;H12, GMAPHO1;H1, GMAPHO1:H14, GMPHR9, I1K3U8_SOYBN, GMAPHO1;H4, I1L7V8_SOYBN, EXPB2, I1LY25_SOYBN, GMSPX7, I1M241_SOYBN, GMPHR25, I1MSD9_SOYBN, GMAPHO1;H9, GMAPHO1;H10, GMSPX9, GMSPX1, K7KCK4_SOYBN, GMSPX2, K7KTJ1_SOYBN, K7LCK9_SOYBN, K7LCU9_SOYBN, GMPHR17, K7LIN5_SOYBN, GMAPHO1;H5, K7MCG4_SOYBN, K7MGR3_SOYBN, K7MZD8_SOYBN, K7N149_SOYBN, GMAPHO1;H8
SPX domain, and Regulation of wax biosynthetic process: GMSPX8, A0A0R0H5J3, GMAPHO1;H13, Pht1-10, GMAPHO1;H1, GMAPHO1:H14, GMPHR9, GMAPHO1;H4, I1L7V8_SOYBN, EXPB2, I1LY25_SOYBN, GMSPX7, I1M241_SOYBN, GMPHR25, I1MSD9_SOYBN, GMSPX9, GMSPX1, K7KCK4_SOYBN, GMSPX2, K7KTJ1_SOYBN, K7LCU9_SOYBN, GMPHR17, K7LIN5_SOYBN, GMAPHO1;H5, K7MGR3_SOYBN, K7MZD8_SOYBN, K7N149_SOYBN, GMAPHO1;H8
SPX domain, and Regulation of wax biosynthetic process: GMSPX8, A0A0R0H5J3, GMAPHO1;H13, GMAPHO1;H1, GMPHR9, GMAPHO1;H4, EXPB2, I1LY25_SOYBN, GMSPX7, I1MSD9_SOYBN, GMSPX9, GMSPX2, K7KTJ1_SOYBN, K7LCU9_SOYBN, GMPHR17, K7LIN5_SOYBN, K7MZD8_SOYBN, K7N149_SOYBN
SPX domain-containing protein, and E3 ubiquitin-protein ligase BAH1: A0A0R0H5J3, GMAPHO1;H13, GMSPX7, GMSPX9, GMSPX2, K7KTJ1_SOYBN, K7LCU9_SOYBN, K7LIN5_SOYBN, K7MZD8_SOYBN, K7N149_SOYBN
SPX domain: A0A0R0H5J3, GMSPX7, K7LCU9_SOYBN, K7LIN5_SOYBN, K7N149_SOYBN
EXS family, and Response to benzoic acid: GMAPHO1:H14, I1L7V8_SOYBN, I1M241_SOYBN, K7KCK4_SOYBN, GMAPHO1;H5, K7MGR3_SOYBN
Solute carrier family 12, and PHO1, SPX domain: PT1, GMAPHO1;H12, GMAPHO1;H9, GMAPHO1;H10, K7LCK9_SOYBN, K7MCG4_SOYBN
Plant self-incompatibility response, and Response to mannitol: A0A0R0FF89, A0A0R0JZQ7, I1J945_SOYBN, I1LGR2_SOYBN, K7MG72_SOYBN
FKBP-type peptidyl-prolyl cis-trans isomerase, and TOR complex: A0A0R0EMG3, LOC100499966, LOC100500283, A0A0R0GPD7, LOC100816446, A0A0R0IN98, LOC100800825, LOC100793261, LOC100794411, A0A0R0L9B1, C6SZE3_SOYBN, C6T7A7_SOYBN, C6T7K3_SOYBN, C6TCF4_SOYBN, C6TDU2_SOYBN, I1JAK5_SOYBN, I1JAW9_SOYBN, I1JIV9_SOYBN, I1JM67_SOYBN, I1JMS9_SOYBN, I1JSS3_SOYBN, I1JW58_SOYBN, I1JY45_SOYBN, I1K3Q2_SOYBN, I1K5D1_SOYBN, I1KZ20_SOYBN, I1L744_SOYBN, I1L7A5_SOYBN, I1L950_SOYBN, I1LDT1_SOYBN, I1LG49_SOYBN, I1LH83_SOYBN, I1LJL8_SOYBN, I1LMG3_SOYBN, I1LQB0_SOYBN, I1M1R3_SOYBN, GLYMA_U030100, I1MB56_SOYBN, I1MEV0_SOYBN, I1MM91_SOYBN, I1N077_SOYBN, I1N356_SOYBN, GMS6K1B, I1NDX7_SOYBN, I1NGR9_SOYBN, I1NHQ3_SOYBN, K7KDP0_SOYBN, K7KEL5_SOYBN, K7KKC8_SOYBN, K7KP87_SOYBN, K7L193_SOYBN, K7L3H6_SOYBN, GLYMA_U032100, K7LPC3_SOYBN, K7M1X9_SOYBN, K7M5E5_SOYBN, K7MNJ9_SOYBN
FKBP-type peptidyl-prolyl cis-trans isomerase, and TOR complex: A0A0R0EMG3, LOC100499966, LOC100500283, A0A0R0GPD7, LOC100816446, A0A0R0IN98, LOC100800825, LOC100793261, LOC100794411, A0A0R0L9B1, C6SZE3_SOYBN, C6T7K3_SOYBN, C6TCF4_SOYBN, C6TDU2_SOYBN, I1JAK5_SOYBN, I1JAW9_SOYBN, I1JM67_SOYBN, I1JMS9_SOYBN, I1JSS3_SOYBN, I1JW58_SOYBN, I1JY45_SOYBN, I1K3Q2_SOYBN, I1K5D1_SOYBN, I1KZ20_SOYBN, I1L744_SOYBN, I1L7A5_SOYBN, I1L950_SOYBN, I1LDT1_SOYBN, I1LG49_SOYBN, I1LH83_SOYBN, I1LJL8_SOYBN, I1LMG3_SOYBN, I1LQB0_SOYBN, I1M1R3_SOYBN, GLYMA_U030100, I1MB56_SOYBN, I1MEV0_SOYBN, I1MM91_SOYBN, I1N077_SOYBN, I1N356_SOYBN, GMS6K1B, I1NHQ3_SOYBN, K7KDP0_SOYBN, K7KEL5_SOYBN, K7KKC8_SOYBN, K7KP87_SOYBN, K7L193_SOYBN, GLYMA_U032100, K7LPC3_SOYBN, K7M1X9_SOYBN, K7M5E5_SOYBN, K7MNJ9_SOYBN
FKBP-type peptidyl-prolyl cis-trans isomerase, and TOR complex: A0A0R0EMG3, LOC100499966, LOC100500283, A0A0R0GPD7, LOC100816446, A0A0R0IN98, LOC100800825, LOC100793261, A0A0R0L9B1, C6SZE3_SOYBN, C6T7K3_SOYBN, C6TCF4_SOYBN, C6TDU2_SOYBN, I1JAK5_SOYBN, I1JAW9_SOYBN, I1JM67_SOYBN, I1JMS9_SOYBN, I1JSS3_SOYBN, I1JW58_SOYBN, I1JY45_SOYBN, I1K5D1_SOYBN, I1L744_SOYBN, I1L7A5_SOYBN, I1L950_SOYBN, I1LG49_SOYBN, I1LH83_SOYBN, I1LJL8_SOYBN, I1LMG3_SOYBN, I1LQB0_SOYBN, I1M1R3_SOYBN, GLYMA_U030100, I1MB56_SOYBN, I1MEV0_SOYBN, I1MM91_SOYBN, I1N077_SOYBN, I1N356_SOYBN, GMS6K1B, I1NHQ3_SOYBN, K7KDP0_SOYBN, K7KEL5_SOYBN, K7KKC8_SOYBN, K7L193_SOYBN, GLYMA_U032100, K7LPC3_SOYBN, K7M1X9_SOYBN, K7M5E5_SOYBN, K7MNJ9_SOYBN
Mixed, incl. TOR complex, and Ethanolamine kinase activity: LOC100500283, LOC100816446, A0A0R0IN98, LOC100800825, LOC100793261, A0A0R0L9B1, C6T7K3_SOYBN, I1JAW9_SOYBN, I1JW58_SOYBN, I1JY45_SOYBN, I1L744_SOYBN, I1L7A5_SOYBN, I1LH83_SOYBN, I1M1R3_SOYBN, I1MEV0_SOYBN, I1N356_SOYBN, GMS6K1B, K7KDP0_SOYBN, GLYMA_U032100, K7LPC3_SOYBN, K7M1X9_SOYBN, K7M5E5_SOYBN
TOR complex, and Ethanolamine kinase activity: LOC100500283, LOC100816446, A0A0R0IN98, LOC100793261, A0A0R0L9B1, C6T7K3_SOYBN, I1JAW9_SOYBN, I1JW58_SOYBN, I1L744_SOYBN, I1M1R3_SOYBN, I1MEV0_SOYBN, I1N356_SOYBN, GMS6K1B, K7KDP0_SOYBN, GLYMA_U032100, K7M5E5_SOYBN
TOR complex, and Choline/ethanolamine kinase: LOC100816446, A0A0R0IN98, LOC100793261, I1JAW9_SOYBN, I1JW58_SOYBN, I1L744_SOYBN, I1M1R3_SOYBN, I1MEV0_SOYBN, I1N356_SOYBN, GMS6K1B, GLYMA_U032100
TOR complex: LOC100816446, I1JAW9_SOYBN, I1L744_SOYBN, I1M1R3_SOYBN, I1MEV0_SOYBN, I1N356_SOYBN
FKBP-type peptidyl-prolyl cis-trans isomerase: A0A0R0EMG3, LOC100499966, A0A0R0GPD7, C6SZE3_SOYBN, C6TCF4_SOYBN, C6TDU2_SOYBN, I1JAK5_SOYBN, I1JM67_SOYBN, I1JMS9_SOYBN, I1JSS3_SOYBN, I1K5D1_SOYBN, I1L950_SOYBN, I1LG49_SOYBN, I1LJL8_SOYBN, I1LMG3_SOYBN, I1LQB0_SOYBN, GLYMA_U030100, I1N077_SOYBN, K7KKC8_SOYBN, K7L193_SOYBN
FKBP-type peptidyl-prolyl cis-trans isomerase: LOC100499966, A0A0R0GPD7, C6SZE3_SOYBN, I1JM67_SOYBN, I1JMS9_SOYBN, I1L950_SOYBN, I1LJL8_SOYBN, I1LMG3_SOYBN, I1LQB0_SOYBN, I1N077_SOYBN, K7L193_SOYBN
Peptidyl-prolyl cis-trans isomerase FKBP2/11, and Peptidyl-prolyl cis-trans isomerase FKBP20-2-like: LOC100499966, I1JM67_SOYBN, I1JMS9_SOYBN, I1N077_SOYBN, K7L193_SOYBN
Mixed, incl. DDX54/DBP10 family, DEAD-box helicase domain, and rRNA (cytosine-C5-)-methyltransferase activity: LOC100817417, I1JJK1_SOYBN, K7KD89_SOYBN, K7KWL9_SOYBN, K7LCY5_SOYBN
Nucleoplasmin-like domain, and Modulation by virus of host process: A0A0R0EMG3, C6TCF4_SOYBN, C6TDU2_SOYBN, I1JAK5_SOYBN, I1JSS3_SOYBN, I1K5D1_SOYBN, I1LG49_SOYBN, K7KKC8_SOYBN
Peptidyl-prolyl cis-trans isomerase FKBP17-1-like, and Peptidyl-prolyl cis-trans isomerase CYP28-like: I1NJ02_SOYBN, K7K522_SOYBN, K7LCT4_SOYBN, K7LHT0_SOYBN, K7LZW0_SOYBN
Heat shock factor, and Heat shock factor binding 1: A0A0R0HN41, GMHSF-19, GMHSF-17, C6TFS4_SOYBN, GMHSF-02, GMHSF-04, GMHSF-09, GMHSF-11, GMHSF-14, GMHSF-15, GMHSF-18, GMHSF-24, GMHSF-25, I1M1Z6_SOYBN, GMHSF-33, GMHSF-32, GMHSF-35, I1N1Y9_SOYBN, GMHSF-38, K7KGB2_SOYBN, GMHSF-13, GMHSF-34, HSF, pGmPM18
Heat shock factor, and Heat shock factor binding 1: A0A0R0HN41, C6TFS4_SOYBN, GMHSF-02, GMHSF-04, GMHSF-09, GMHSF-11, GMHSF-14, GMHSF-18, GMHSF-25, GMHSF-33, GMHSF-32, GMHSF-35, GMHSF-38, K7KGB2_SOYBN, GMHSF-34, pGmPM18
Heat shock factor: A0A0R0HN41, GMHSF-04, GMHSF-09, GMHSF-11, GMHSF-14, GMHSF-18, GMHSF-33, GMHSF-32, GMHSF-38, K7KGB2_SOYBN, GMHSF-34
Heat shock factor binding protein 1, and Heat shock factor: A0A0R0HN41, GMHSF-04, GMHSF-09, GMHSF-18, GMHSF-34
Heat shock factor: GMHSF-17, GMHSF-15, GMHSF-24, GMHSF-13, HSF
Mixed, incl. Pumilio homologue 3, and Endonucleolytic cleavage in 5-ETS of tricistronic rRNA transcript (SSU-rRNA, 5.8S rRNA, LSU-rRNA): LOC100785831, I1JS72_SOYBN, I1KIF1_SOYBN, I1L1T5_SOYBN, GLYMA_U044900
Autophagy - other, and Autophagy of nucleus: LOC100792447, LOC100820465, A0A0R0FP94, LOC100810317, A0A0R0KR59, A0A368UHR6, GmATG8i, C6T0R7_SOYBN, C6T418_SOYBN, C6T5T5_SOYBN, C6TBD1_SOYBN, GMATG3A, I1J4H2_SOYBN, I1J6X2_SOYBN, I1J9W7_SOYBN, I1JGS5_SOYBN, I1JH67_SOYBN, I1JHS0_SOYBN, I1JV67_SOYBN, I1JWG4_SOYBN, I1JYD8_SOYBN, I1K068_SOYBN, I1K0N9_SOYBN, I1K3U5_SOYBN, I1K4W4_SOYBN, I1K9Q4_SOYBN, I1KHM7_SOYBN, I1KJB2_SOYBN, I1KJQ8_SOYBN, I1KS96_SOYBN, I1KYH0_SOYBN, I1L8C8_SOYBN, I1LBA7_SOYBN, ATG6, GMATG7, I1MUK8_SOYBN, I1MW22_SOYBN, I1N448_SOYBN, I1N9P9_SOYBN, K7K4P1_SOYBN, K7K841_SOYBN, K7K9T5_SOYBN, K7KDC2_SOYBN, K7KMT5_SOYBN, K7KUZ3_SOYBN, K7KV61_SOYBN, K7L2Z3_SOYBN, K7L6R5_SOYBN, K7LJ17_SOYBN, K7M7X6_SOYBN, K7MEG9_SOYBN, K7MEN6_SOYBN, K7MKM1_SOYBN, K7N195_SOYBN, PI3K1_SOYBN, PI3K2_SOYBN
Autophagy - other, and Serine/threonine-protein kinase Atg1-like: LOC100792447, LOC100820465, A0A0R0FP94, LOC100810317, A0A368UHR6, GmATG8i, C6T0R7_SOYBN, C6T418_SOYBN, C6T5T5_SOYBN, C6TBD1_SOYBN, GMATG3A, I1J4H2_SOYBN, I1J6X2_SOYBN, I1J9W7_SOYBN, I1JGS5_SOYBN, I1JH67_SOYBN, I1JHS0_SOYBN, I1JV67_SOYBN, I1JWG4_SOYBN, I1K068_SOYBN, I1K0N9_SOYBN, I1K3U5_SOYBN, I1K4W4_SOYBN, I1K9Q4_SOYBN, I1KHM7_SOYBN, I1KJQ8_SOYBN, I1KS96_SOYBN, I1KYH0_SOYBN, I1L8C8_SOYBN, ATG6, GMATG7, I1MUK8_SOYBN, I1MW22_SOYBN, I1N448_SOYBN, I1N9P9_SOYBN, K7K4P1_SOYBN, K7K841_SOYBN, K7K9T5_SOYBN, K7KDC2_SOYBN, K7KMT5_SOYBN, K7KV61_SOYBN, K7L2Z3_SOYBN, K7L6R5_SOYBN, K7LJ17_SOYBN, K7M7X6_SOYBN, K7MEG9_SOYBN, K7MEN6_SOYBN, K7MKM1_SOYBN, K7N195_SOYBN, PI3K1_SOYBN, PI3K2_SOYBN
Autophagy - other, and Next to BRCA1, central domain: LOC100820465, A0A0R0FP94, LOC100810317, A0A368UHR6, GmATG8i, C6T0R7_SOYBN, C6T418_SOYBN, C6T5T5_SOYBN, C6TBD1_SOYBN, GMATG3A, I1J4H2_SOYBN, I1J9W7_SOYBN, I1JHS0_SOYBN, I1JV67_SOYBN, I1JWG4_SOYBN, I1K068_SOYBN, I1K0N9_SOYBN, I1K3U5_SOYBN, I1K9Q4_SOYBN, I1KHM7_SOYBN, I1KJQ8_SOYBN, I1KS96_SOYBN, I1L8C8_SOYBN, ATG6, GMATG7, I1MUK8_SOYBN, I1N448_SOYBN, I1N9P9_SOYBN, K7K841_SOYBN, K7K9T5_SOYBN, K7KMT5_SOYBN, K7L2Z3_SOYBN, K7LJ17_SOYBN, K7MEG9_SOYBN, K7MKM1_SOYBN, K7N195_SOYBN, PI3K1_SOYBN, PI3K2_SOYBN
Autophagy - other, and Next to BRCA1, central domain: LOC100820465, A0A0R0FP94, A0A368UHR6, GmATG8i, C6T0R7_SOYBN, C6T418_SOYBN, C6T5T5_SOYBN, C6TBD1_SOYBN, GMATG3A, I1J4H2_SOYBN, I1JHS0_SOYBN, I1JV67_SOYBN, I1JWG4_SOYBN, I1K068_SOYBN, I1K3U5_SOYBN, I1K9Q4_SOYBN, I1KHM7_SOYBN, I1KJQ8_SOYBN, I1KS96_SOYBN, I1L8C8_SOYBN, ATG6, GMATG7, I1MUK8_SOYBN, K7K841_SOYBN, K7K9T5_SOYBN, K7KMT5_SOYBN, K7L2Z3_SOYBN, K7LJ17_SOYBN, K7MEG9_SOYBN, K7MKM1_SOYBN, K7N195_SOYBN, PI3K1_SOYBN, PI3K2_SOYBN
Phosphatidylinositol 3-kinase complex, class III, type I, and Autophagy: A0A0R0FP94, A0A368UHR6, GmATG8i, C6T0R7_SOYBN, C6T418_SOYBN, C6T5T5_SOYBN, C6TBD1_SOYBN, GMATG3A, I1J4H2_SOYBN, I1JHS0_SOYBN, I1JV67_SOYBN, I1JWG4_SOYBN, I1K068_SOYBN, I1K3U5_SOYBN, I1K9Q4_SOYBN, I1KJQ8_SOYBN, I1KS96_SOYBN, ATG6, GMATG7, I1MUK8_SOYBN, K7KMT5_SOYBN, K7MEG9_SOYBN, K7MKM1_SOYBN, K7N195_SOYBN, PI3K1_SOYBN, PI3K2_SOYBN
Mixed, incl. Isopeptide bond, and Atg8 ligase activity: A0A0R0FP94, A0A368UHR6, GmATG8i, C6T5T5_SOYBN, C6TBD1_SOYBN, GMATG3A, I1JHS0_SOYBN, I1K068_SOYBN, GMATG7, I1MUK8_SOYBN, K7KMT5_SOYBN, K7MEG9_SOYBN
Autophagy protein 16 (ATG16), and Isopeptide bond: A0A0R0FP94, GMATG3A, I1JHS0_SOYBN, I1K068_SOYBN, I1MUK8_SOYBN, K7MEG9_SOYBN
Phosphatidylinositol 3-kinase complex, class III, type I, and Vesicle fusion: I1J4H2_SOYBN, I1JV67_SOYBN, I1JWG4_SOYBN, I1K3U5_SOYBN, I1K9Q4_SOYBN, I1KJQ8_SOYBN, I1KS96_SOYBN, ATG6, K7N195_SOYBN, PI3K1_SOYBN, PI3K2_SOYBN
Phosphatidylinositol 3-kinase complex, class III, type I: I1J4H2_SOYBN, I1JWG4_SOYBN, I1K3U5_SOYBN, PI3K1_SOYBN, PI3K2_SOYBN
Reticulophagy, and phosphatidylinositol-3,5-bisphosphate binding: LOC100820465, I1KHM7_SOYBN, K7K841_SOYBN, K7K9T5_SOYBN, K7L2Z3_SOYBN, K7LJ17_SOYBN
Atg1/ULK1 kinase complex, and Serine/threonine-protein kinase Atg1-like: LOC100792447, I1J6X2_SOYBN, I1JGS5_SOYBN, I1JH67_SOYBN, I1K4W4_SOYBN, I1KYH0_SOYBN, I1MW22_SOYBN, K7K4P1_SOYBN, K7KDC2_SOYBN, K7KV61_SOYBN, K7L6R5_SOYBN, K7M7X6_SOYBN, K7MEN6_SOYBN
